superpathway of ammonia assimilation (plants)

Organism: Dianthus caryophyllus
Source: CarnationCyc enzyme list, placed on PMN pathways by enzyme name (computationally predicted pathway/genome database)

Steps:
[ammonia assimilation cycle II]
1. ammonium + L-glutamate + ATP => H+ + L-glutamine + ADP + phosphate (EC 6.3.1.2; GLUTAMINESYN-RXN)
   enzyme: glutamine synthetase, encoded by DCA43406, DCA36730, DCA35833, DCA55356, DCA6751, DCA45820, DCA10945, DCA48979
2. 2-oxoglutarate + L-glutamine + 2 reduced ferredoxin [iron-sulfur] cluster + 2 H+ => 2 L-glutamate + 2 oxidized ferredoxin [iron-sulfur] cluster (EC 1.4.7.1; GLUTAMATE-SYNTHASE-FERREDOXIN-RXN)
   enzyme: glutamate dehydrogenase (ferredoxin), encoded by DCA47564, DCA13054
[L-glutamate biosynthesis IV]
3. L-glutamine + 2-oxoglutarate + NADH + H+ => 2 L-glutamate + NAD+ (EC 1.4.1.14; GLUTAMATE-SYNTHASE-NADH-RXN)
   enzyme: glutamate synthase, encoded by DCA20597

Genes (11): DCA43406, DCA36730, DCA35833, DCA55356, DCA6751, DCA45820, DCA10945, DCA48979, DCA47564, DCA13054, DCA20597

Identifier: PWY-3282
Synonyms: GS/GOGAT pathway
Pathway class: Ammonia Assimilation
Sub-pathways: ammonia assimilation cycle II; ammonia assimilation cycle I
Evidence in the reference record: curator inference

Summary (from the reference record of this pathway):
The primary nitrogen assimilation routes in photosynthetic eukaryotes and prokaryotes are nitrogen fixation, nitrate assimilation, and ammonia assimilation. Ammonia is liberated by photorespiration, protein and amino acid metabolism, and the breakdown of nitrogen transport compounds. The rate of ammonia generation during photorespiration is about 10 times the rate of nitrate assimilation. The ammonia released from photorespiration is immediately re-assimilated via the ammonia assimilation cycle. The net result of this cycle is the conversion of one molecule of ammonia to one molecule of glutamate at the expense of one ATP molecule. The pathway includes two steps catalyzed by glutamine synthetase (GS) and glutamate synthase (also known as glutamine oxoglutarate aminotansferase or GOGAT), and thus is often referred to as the GS/GOGAT pathway. Two types of GOGAT are known in photosynthetic organisms - NADH-dependent, and ferredoxin-dependent. NADH-GOGAT is found in the nucleus of vascular plants, fungi, and diatoms. The ferredoxin-dependent enzyme is only found in Cyanobacteria and photosynthetic eukaryotes. Plants possess both enzymes. An NADPH-dependent version of GOGAT is found in non-photosynthetic bacteria and archaea (see ammonia assimilation cycle III).
